Organism: Bos taurus

Inferred computationally, by protein orthology, from the curated human pathway; names of forms and residue numbers follow that pathway's proteins.

Steps, following the curated links (steps without a link are placed after those that make their inputs):

Reaction 1: histidine => urocanate + NH4+
Reaction: L-His => NH4+ + UCA
Location: cytosol
Catalyst: HAL, histidine ammonia-lyase activity (EC 4.3.1.3)
Where:
  L-His = L-histidine zwitterion
  UCA = trans-urocanate
Evidence (PubMed): 15806399
Follows, from another pathway: PQLC2 transports L-Arg,L-His,L-Lys from lysosomal lumen to cytosol
Followed by: step 2

Reaction 2: urocanate + H2O => 4-imidazolone-5-propanoate
Reaction: H2O + UCA => 4I-5PROA
Location: cytosol
Catalyst: UROC1:NAD+, urocanate hydratase activity (EC 4.2.1.49)
Where:
  4I-5PROA = 3-(4-oxo-4,5-dihydro-1H-imidazol-5-yl)propanoate(1-)
  UROC1:NAD+ = complex of NAD, UROC1
Evidence (PubMed): 19304569, 15221005
Followed by: step 3

Reaction 3: 4-imidazolone-5-propanoate + H2O => N-formiminoglutamate
Reaction: H2O + 4I-5PROA => NF-Glu
Location: cytosol
Catalyst: AMDHD1, hydrolase activity, acting on carbon-nitrogen (but not peptide) bonds, in cyclic amides (EC 3.5.2)
Where:
  NF-Glu = N-formimidoyl-L-glutamate(1-)
Evidence (PubMed): 15221005
Followed by: step 4

Reaction 4: N-formiminoglutamate + tetrahydrofolate => glutamate + 5-formiminotetrahydrofolate
Reaction: THF + NF-Glu => FITHF + L-Glu
Location: cytosol
Catalyst: FTCD octamer, formimidoyltetrahydrofolate cyclodeaminase activity (EC 4.3.1.4)
Where:
  THF = (6S)-5,6,7,8-tetrahydrofolate(2-)
  FITHF = 5-formimidoyltetrahydrofolate(2-)
  L-Glu = L-glutamate(1-)
  FTCD octamer = complex of 8 FTCD
Evidence (PubMed): 10773664, 12815595, 7901203

Reaction 5: CARNS1 transforms ATP, L-His, b-Ala to CARN
Reaction: b-Ala + L-His + ATP => Pi + CARN + ADP + H+
Location: cytosol
Catalyst: CARNS1, carnosine synthase activity (EC 6.3.2.11)
Where:
  b-Ala = beta-alanine zwitterion
  CARN = carnosine zwitterion
Evidence (PubMed): 20097752
Followed by: step 6

Reaction 6: CARNMT1 methylates CARN to Anserine
Reaction: CARN + SAM => Anserine + SAH + H+
Location: cytosol
Catalyst: CARNMT1, carnosine N-methyltransferase activity (EC 2.1.1.22)
Where:
  SAM = S-adenosyl-L-methionine zwitterion
  Anserine = anserine zwitterion
  SAH = S-adenosyl-L-homocysteine zwitterion
Evidence (PubMed): 23705015, 26001783, 24137022

Reaction 7: AOC1 dimer oxidizes MeHist
Reaction: H2O + O2 + MeHist => H2O2 + methylimidazole-aldehyde + NH4+
Location: cytosol
Catalyst: AOC1 dimer:2xCu2+:4xCa2+ [plasma membrane], histamine oxidase activity (EC 1.4.3.22)
Where:
  MeHist = N(tele)-methylhistaminium
  methylimidazole-aldehyde = 1-methylimidazole-4-acetaldehyde
  AOC1 dimer:2xCu2+:4xCa2+ = complex of 2 Cu2+, 4 Ca2+, 2 AOC1
Evidence (PubMed): 12072962

Reaction 8: H(+) + L-histidine => CO2 + histamine
Reaction: L-His + H+ => Hist + CO2
Location: cytosol
Catalyst: PXLP-K305-HDC dimer, histidine decarboxylase activity (EC 4.1.1.22)
Where:
  Hist = histaminium
  PXLP-K305-HDC dimer = complex of 2 PXLP-K305-HDC
  PXLP-K305-HDC: with N6-pyridoxal phosphate-L-lysine at 305
Evidence (PubMed): 1425659

Members (8): AMDHD1, AOC1, CARNMT1, CARNS1, FTCD, HAL, HDC, UROC1

Pathway: Histidine catabolism
Reactome R-BTA-70921; GO: L-histidine catabolic process (GO:0006548)

Part of: Amino acid and derivative metabolism

Evidence (PubMed): 5057083